D-mannose degradation I

Organism: Lactococcus lactis 1064-C11
Source: Lactococcus_lactis_1064_C11_PGDB PathoLogic 1.0 (computationally predicted pathway/genome database)

Identifier: MANNCAT-PWY
Pathway class: D-Mannose-Degradation
Evidence: computational

Steps:
1. an [HPr protein]-Nπ-phospho-L-histidine [in] + D-mannopyranose [out] => D-mannopyranose 6-phosphate [in] + an [HPr]-L-histidine [in] (EC 2.7.1.191; TRANS-RXN-165)
   enzyme: PTS system mannose-specific EIIAB component, encoded by manX (PPHIGDPK_00387)
2. D-mannopyranose 6-phosphate => β-D-fructofuranose 6-phosphate (EC 5.3.1.8; MANNPISOM-RXN)
   enzyme: Mannose-6-phosphate isomerase ManA, encoded by manA (PPHIGDPK_02031)

Genes (2): manX, manA
